A KEGG organism pathway
Organism: Eptesicus fuscus (big brown bat) (Eukaryotes > Animals > Mammals > Chiroptera)
Projected from a reference pathway through KEGG orthologs, so not all of it need apply to this organism.

Interactions and regulation (reference wiring, genes placed by orthology)
  Key: -> activation, -| inhibition, => induced expression, =| repressed expression, --- binding, -+- dissociation, ..> indirect effect, -/- lost interaction, ... state change.
  Saccharin sodium anhydrous/Acesulfame potassium (NF)/Cyclamate -> the complex of TAS1R3 + TAS1R2
  the complex of TAS1R3 + TAS1R2 -> GNAT3/GNB3/GNG13
  GNAT3/GNB3/GNG13 -> PLCB1 group (PLCB1, PLCB4, PLCB2, PLCB3); PDE1A/PDE1B/PDE1C
  PLCB1 group -> D-myo-Inositol 1,4,5-trisphosphate
  D-myo-Inositol 1,4,5-trisphosphate -> ITPR3
  Sucrose/D-Fructose/D-Glucose -> the complex of TAS1R3 + TAS1R2
  D-Phenylalanine/D-Alanine/D-Serine -> the complex of TAS1R3 + TAS1R2
  ADCY4/ADCY6/ADCY8 -> 3',5'-Cyclic AMP
  3',5'-Cyclic AMP -> PRKACB/PRKACA
  TAS1R2 --- TAS1R3
  Calcium cation -> TRPM5
  GMP -> GRM1/GRM4; TAS1R3
  TAS1R3 -> GNAT3/GNB3/GNG13
  IMP -> GRM1/GRM4; TAS1R3
  L-Glutamate -> GRM1/GRM4; TAS1R3
  Acetylcholine -> CHRM3
  ATP -> P2RX2; P2RX3; P2RY1; P2RY4
  Hydrochloric acid -> PKD2L1
  Citrate -> PKD2L1
  (S)-Malate -> PKD2L1
  4-Aminobutanoate -> GABBR2/GABBR1; GABRA2 group (GABRA2, GABRA4, GABRA1, GABRA6, GABRA3, GABRA5)
  Serotonin -> HTR1B group (HTR1B, HTR1E, HTR1D, HTR1F, HTR1A)
  Serotonin -> 103300637 [HTR3] (binding/association)

Genes
  ENTPD2 (103296095): adenosinetriphosphatase [K01509; EC 3.6.1.-]
  CHRM3 (103293522): muscarinic acetylcholine receptor M3 [K04131]
  HTR1B (103286780): 5-hydroxytryptamine receptor 1B [K04153]
  HTR1E (103290435): 5-hydroxytryptamine receptor 1E [K04153]
  HTR1D (103291961): 5-hydroxytryptamine receptor 1D [K04153]
  HTR1F (103298800): 5-hydroxytryptamine receptor 1F [K04153]
  HTR1A (103305147): 5-hydroxytryptamine receptor 1A [K04153]
  P2RY1 (103286667): P2Y purinoceptor 1 [K04270]
  P2RY4 (103299105): LOW QUALITY PROTEIN: P2Y purinoceptor 4 [K04271]
  CACNA1A (103301061): voltage-dependent P/Q-type calcium channel subunit alpha-1A isoform X1 [K04344]
  PRKACB (103284158): cAMP-dependent protein kinase catalytic subunit beta [K04345; EC 2.7.11.11]
  PRKACA (103300989): cAMP-dependent protein kinase catalytic subunit alpha isoform X2 [K04345; EC 2.7.11.11]
  GNG13 (103300750): guanine nucleotide-binding protein G(I)/G(S)/G(O) subunit gamma-13 [K04547]
  GRM1 (103303960): metabotropic glutamate receptor 1 [K04603]
  GRM4 (103295541): metabotropic glutamate receptor 4 isoform X1 [K04607]
  GABBR2 (103286397): gamma-aminobutyric acid type B receptor subunit 2 [K04615]
  GABBR1 (103300502): gamma-aminobutyric acid type B receptor subunit 1 [K04615]
  TAS1R2 (103292002): taste receptor type 1 member 2 [K04625]
  TAS1R3 (103295358): taste receptor type 1 member 3 [K04626]
  103300637: 5-hydroxytryptamine receptor 3C-like [K04819]
  SCNN1A (103289003): amiloride-sensitive sodium channel subunit alpha [K04824]
  SCNN1B (103296202): amiloride-sensitive sodium channel subunit beta [K04825]
  SCNN1G (103296201): amiloride-sensitive sodium channel subunit gamma [K04827]
  ASIC2 (103291682): acid-sensing ion channel 2 [K04828]
  SCN2A (103283506): voltage-gated sodium channel type II alpha [K04834]
  103283358: voltage-gated sodium channel type III alpha [K04836]
  SCN9A (103283504): voltage-gated sodium channel type IX alpha [K04841]
  CACNA1C (103296724): voltage-dependent L-type calcium channel subunit alpha-1C [K04850]
  KCNK5 (103295488): potassium channel subfamily K member 5 [K04916]
  HCN4 (103302916): hyperpolarization activated cyclic nucleotide-gated potassium channel 4 [K04957]
  ITPR3 (103303043): inositol 1,4,5-trisphosphate receptor type 3 [K04960]
  TRPM5 (103303273): transient receptor potential cation channel subfamily M member 5 [K04980]
  PKD2L1 (103288645): polycystin 2L1 [K04990]
  GABRA2 (103284938): gamma-aminobutyric acid receptor subunit alpha-2 isoform X1 [K05175]
  GABRA4 (103284941): gamma-aminobutyric acid receptor subunit alpha-4 isoform X1 [K05175]
  GABRA1 (103291583): gamma-aminobutyric acid receptor subunit alpha-1 [K05175]
  GABRA6 (103291584): gamma-aminobutyric acid receptor subunit alpha-6 [K05175]
  GABRA3 (103303651): gamma-aminobutyric acid receptor subunit alpha-3 [K05175]
  GABRA5 (129148330): gamma-aminobutyric acid receptor subunit alpha-5 [K05175]
  P2RX2 (103300415): P2X purinoceptor 2 isoform X1 [K05216]
  P2RX3 (103302277): P2X purinoceptor 3 [K05217]
  PLCB1 (103285666): 1-phosphatidylinositol 4,5-bisphosphate phosphodiesterase beta-1 [K05858; EC 3.1.4.11]
  PLCB4 (103285667): 1-phosphatidylinositol 4,5-bisphosphate phosphodiesterase beta-4 [K05858; EC 3.1.4.11]
  PLCB2 (103287505): LOW QUALITY PROTEIN: 1-phosphatidylinositol 4,5-bisphosphate phosphodiesterase beta-2 [K05858; EC 3.1.4.11]
  PLCB3 (103302044): 1-phosphatidylinositol 4,5-bisphosphate phosphodiesterase beta-3 [K05858; EC 3.1.4.11]
  GNB3 (103289027): guanine nucleotide-binding protein G(I)/G(S)/G(T) subunit beta-3 isoform X1 [K07825]
  ADCY4 (103301470): adenylate cyclase type 4 [K08044; EC 4.6.1.1]
  ADCY6 (103285248): adenylate cyclase type 6 isoform X1 [K08046; EC 4.6.1.1]
  ADCY8 (103302409): adenylate cyclase type 8 [K08048; EC 4.6.1.1]
  103285423: taste receptor type 2 member 7-like [K08474]
  103285425: taste receptor type 2 member 10 [K08474]
  103285433: taste receptor type 2 member 20-like [K08474]
  103285434: taste receptor type 2 member 19-like [K08474]
  103285436: putative taste receptor type 2 member 33 [K08474]
  103285438: taste receptor type 2 member 42-like [K08474]
  103285439: LOW QUALITY PROTEIN: taste receptor type 2 member 42-like [K08474]
  103292417: taste receptor type 2 member 7-like [K08474]
  TAS2R38 (103294075): taste receptor type 2 member 38 [K08474]
  TAS2R5 (103294079): taste receptor type 2 member 5 [K08474]
  TAS2R3 (103294080): taste receptor type 2 member 3 [K08474]
  TAS2R1 (103295227): taste receptor type 2 member 1 [K08474]
  TAS2R40 (103297272): taste receptor type 2 member 40 [K08474]
  TAS2R39 (103297273): taste receptor type 2 member 39 [K08474]
  103297303: taste receptor type 2 member 41 [K08474]
  103302631: taste receptor type 2 member 41-like [K08474]
  TAS2R16 (103302634): taste receptor type 2 member 16 [K08474]
  129149681: taste receptor type 2 member 31-like [K08474]
  129149682: putative taste receptor type 2 member 33 [K08474]
  129149683: putative taste receptor type 2 member 33 [K08474]
  129149684: taste receptor type 2 member 20-like [K08474]
  129149726: LOW QUALITY PROTEIN: taste receptor type 2 member 14-like [K08474]
  PDE1A (103283469): dual specificity calcium/calmodulin-dependent 3',5'-cyclic nucleotide phosphodiesterase 1A isoform X1 [K13755; EC 3.1.4.17]
  PDE1B (103285376): dual specificity calcium/calmodulin-dependent 3',5'-cyclic nucleotide phosphodiesterase 1B [K13755; EC 3.1.4.17]
  PDE1C (103291430): dual specificity calcium/calmodulin-dependent 3',5'-cyclic nucleotide phosphodiesterase 1C isoform X1 [K13755; EC 3.1.4.17]
  GNAT3 (103293288): guanine nucleotide-binding protein G(t) subunit alpha-3 [K19729]

This pathway is Taste transduction - Eptesicus fuscus (big brown bat).
KEGG pathway efus04742
Class: Organismal Systems > Sensory system
